A KEGG organism pathway
Organism: Halopseudomonas pelagia (Prokaryotes > Bacteria > other Gammaproteobacteria > Halopseudomonas)
Genes are placed on KEGG's reference pathway by orthology. The organism may not use every step.

Reaction sequence 1 (genes listed for only part of it):
(1) D-Glucose 1-phosphate => ADP-glucose. Reaction R00948. No gene is listed for this step.
(2) ADP-glucose => Amylose. ADP-glucose + Amylose <=> ADP + Amylose (R02421, EC 2.4.1.21). Catalysed by starch synthase: glgA (EAO82_07920).
(3) Amylose <=> Starch (R02110, EC 2.4.1.18). Catalysed by 1,4-alpha-glucan branching enzyme: glgB (EAO82_07870).
(4) Starch => Maltodextrin. Starch + n H2O <=> (n+1) Maltodextrin (R11261, EC 3.2.1.68). Catalysed by isoamylase: glgX (EAO82_07895).
(5) Maltodextrin <=> 1-alpha-D-[(1->4)-alpha-D-Glucosyl](n-1)-alpha-D-glucopyranoside (R01824, EC 5.4.99.15). Catalysed by (1->4)-alpha-D-glucan 1-alpha-D-glucosylmutase: treY (EAO82_07905).
(6) 1-alpha-D-[(1->4)-alpha-D-Glucosyl](n-1)-alpha-D-glucopyranoside => alpha,alpha-Trehalose. 1-alpha-D-[(1->4)-alpha-D-Glucosyl](n-1)-alpha-D-glucopyranoside + H2O <=> alpha,alpha-Trehalose + Maltodextrin (R11256, EC 3.2.1.141). Catalysed by maltooligosyltrehalose trehalohydrolase: treZ (EAO82_07915).

Further reactions:
  D-Glucose 1-phosphate => UDP-glucose. UTP + D-Glucose 1-phosphate <=> Diphosphate + UDP-glucose (R00289, EC 2.7.7.9). Catalysed by UTP--glucose-1-phosphate uridylyltransferase: galU (EAO82_15805).
  Starch => D-Glucose 1-phosphate. Starch + Orthophosphate <=> Amylose + D-Glucose 1-phosphate (R02111, EC 2.4.1.1). Catalysed by 4-alpha-glucanotransferase: malQ (EAO82_07910).
  D-Glucose 1-phosphate <=> D-Glucose 6-phosphate (R08639, EC 5.4.2.2). Catalysed by phosphomannomutase / phosphoglucomutase: EAO82_02570.
  D-Glucose 1-phosphate => CDP-glucose. CTP + D-Glucose 1-phosphate <=> Diphosphate + CDP-glucose (R00956, EC 2.7.7.33). Catalysed by glucose-1-phosphate cytidylyltransferase: rfbF (EAO82_20330).
  D-Glucose 6-phosphate <=> D-Fructose 6-phosphate (R00771, EC 5.3.1.9). Catalysed by glucose-6-phosphate isomerase: EAO82_15795.
  alpha-Maltose 1-phosphate => Amylose. alpha-Maltose 1-phosphate + Amylose(n) <=> Orthophosphate + Amylose(n+2) (R09994, EC 2.4.99.16). Catalysed by starch synthase (maltosyl-transferring): EAO82_07860.
  Cellulose => Cellodextrin. Cellulose + H2O <=> Cellulose + Cellodextrin (R11307, EC 3.2.1.4). Catalysed by endoglucanase: EAO82_04190.
  Cellodextrin <=> Cellobiose (R11308, EC 3.2.1.4). Catalysed by endoglucanase: EAO82_04190.
  Starch <=> Dextrin + Maltose (R02112, EC 3.2.1.1). Catalysed by maltose alpha-D-glucosyltransferase / alpha-amylase: treS (EAO82_07865).
  Maltose <=> alpha,alpha-Trehalose (R01557, EC 5.4.99.16). Catalysed by maltose alpha-D-glucosyltransferase / alpha-amylase: treS.
  Maltose => D-Glucose + Amylose. Amylose + n D-Glucose <=> n Maltose (R05196, EC 2.4.1.25). Catalysed by 4-alpha-glucanotransferase: malQ.
  Maltodextrin => Maltose. Maltodextrin + H2O <=> Maltose (R11262, EC 3.2.1.1). Catalysed by maltose alpha-D-glucosyltransferase / alpha-amylase: treS.
  D-Fructose => D-Fructose 6-phosphate. ATP + D-Fructose <=> ADP + D-Fructose 6-phosphate (R00760, EC 2.7.1.4). Catalysed by fructokinase: EAO82_01145.

The pathway described above: Starch and sucrose metabolism - Halopseudomonas pelagia
KEGG pathway hpeg00500
Class: Metabolism > Carbohydrate metabolism
